Secondary bile acid biosynthesis - Qiania dongpingensis
KEGG pathway qdo00121
Organism: Qiania dongpingensis (Prokaryotes > Bacteria > Clostridia > Qiania)
Derived from the reference map by orthology, which does not show that the pathway is active here.
Class: Metabolism > Lipid metabolism

The secondary bile acids are derived from the primary bile acids by the enzymatic action of intestinal bacteria through the process of deconjugation and dehydroxylation. The secondary bile acids in humans include deoxycholic acid and lithocholic acid, formed from the 7alpha-dehydroxylation of cholic acid and chenodeoxycholic acid, respectively.

Genes:
- H9Q78_11190: 3-oxoacyl-ACP reductase FabG [K22605; EC 1.1.1.392]
